LPS lipid A biosynthesis in Agromyces binzhouensis

Class: Bacterial outer membrane biogenesis. Proteins placed by automatic annotation (unreviewed entries).

Member: glucosamine-1-phosphate N-acetyltransferase (EC 2.3.1.157); UDP-N-acetylglucosamine diphosphorylase (EC 2.7.7.23). Genes: glmU (ESO86_08000, A0A4V1QSE8)
  alpha-D-glucosamine 1-phosphate + acetyl-CoA = N-acetyl-alpha-D-glucosamine 1-phosphate + CoA + H(+) [RHEA:13725]
  N-acetyl-alpha-D-glucosamine 1-phosphate + UTP + H(+) = UDP-N-acetyl-alpha-D-glucosamine + diphosphate [RHEA:13509]
